EMBL GEMs Sphingorhabdus marina DSM 22363: Lysine metabolism
Organism: Sphingorhabdus marina DSM 22363
5 reactions and 3 genes.
The model file names no subsystems; reactions are grouped by the subsystem or pathway that their identifiers have in BiGG, VMH, KEGG or MetaCyc, so a group may be only a fragment of its pathway.

- L-Lysine + O2 => CO2 + H+ + H2O + 5-Aminopentanamide in the cytosol. Lysine oxygenase (EC 1.13.12.2), no gene assigned.
- H2O + 5-Aminopentanamide => 5-Aminopentanoate + Ammonia in the cytosol. APENTAMAH (EC 3.5.1.30), no gene assigned.
- 2-Oxoglutarate + 5-Aminopentanoate <=> L-Glutamate + 5-Oxopentanoate in the cytosol. 5-aminopentanoate:2-oxoglutarate aminotransferase (EC 2.6.1.48), no gene assigned.
- H2O + NAD+ + 5-Oxopentanoate => 2 H+ + NADH + Glutarate in the cytosol. Glutarate-semialdehyde:NAD+ oxidoreductase (EC 1.2.1.20), encoded by WP_074203618.1 or WP_074204154.1.
- ATP + CoA + Glutarate => ADP + Phosphate + Glutaryl-CoA in the cytosol. Glutaryl-CoA synthetase (EC 6.2.1.6), encoded by WP_074203819.1.

Genes: WP_074203819.1, WP_074203618.1, WP_074204154.1